A KEGG organism pathway
Organism: Alcaligenes sp. NLF5-7 (Prokaryotes > Bacteria > Betaproteobacteria > Alcaligenes)
Projected from a reference pathway through KEGG orthologs, so not all of it need apply to this organism.
Only part of this genome's gene assignments is listed here.

## Reaction sequence 1 (genes listed for only part of it)
1. trans-Cinnamate => cis-3-(3-Carboxyethenyl)-3,5-cyclohexadiene-1,2-diol. trans-Cinnamate + Oxygen + NADH + H+ <=> cis-3-(3-Carboxyethenyl)-3,5-cyclohexadiene-1,2-diol + NAD+ (R06783, EC 1.14.12.19). Catalysed by 3-phenylpropionate/trans-cinnamate dioxygenase ferredoxin reductase component: MID00_11720; 3-phenylpropionate/trans-cinnamate dioxygenase ferredoxin component: MID00_13030.
2. cis-3-(3-Carboxyethenyl)-3,5-cyclohexadiene-1,2-diol => trans-2,3-Dihydroxycinnamate. cis-3-(3-Carboxyethenyl)-3,5-cyclohexadiene-1,2-diol + NAD+ <=> trans-2,3-Dihydroxycinnamate + NADH + H+ (R06785, EC 1.3.1.87). Catalysed by 2,3-dihydroxy-2,3-dihydrophenylpropionate dehydrogenase: hcaB (MID00_13025).
3. From the substrate of step 1: trans-Cinnamate => trans-3-Hydroxycinnamate. Reaction R06781.
4. trans-3-Hydroxycinnamate => trans-2,3-Dihydroxycinnamate. Reaction R06787.
5. trans-2,3-Dihydroxycinnamate => 2-Hydroxy-6-ketononatrienedioate. trans-2,3-Dihydroxycinnamate + Oxygen <=> 2-Hydroxy-6-ketononatrienedioate (R06788, EC 1.13.11.16). Catalysed by 2,3-dihydroxyphenylpropionate 1,2-dioxygenase: MID00_13015.
6. 2-Hydroxy-6-ketononatrienedioate => 2-Hydroxy-2,4-pentadienoate. Reaction R06789.
7. 2-Hydroxy-2,4-pentadienoate => 4-Hydroxy-2-oxopentanoate. 2-Hydroxy-2,4-pentadienoate + H2O <=> 4-Hydroxy-2-oxopentanoate (R02601, EC 4.2.1.80). Catalysed by 2-keto-4-pentenoate hydratase: mhpD (MID00_13005).
8. 4-Hydroxy-2-oxopentanoate => Acetaldehyde. Acetaldehyde + Pyruvate <=> 4-Hydroxy-2-oxopentanoate (R00750, EC 4.1.3.39). Catalysed by 4-hydroxy 2-oxovalerate aldolase: dmpG (MID00_12995).
9. Acetaldehyde <=> Acetyl-CoA. Reaction R00228.

## Further reactions
Phenylacetic acid => Phenylacetyl-CoA. ATP + Phenylacetic acid + CoA <=> AMP + Diphosphate + Phenylacetyl-CoA (R02539, EC 6.2.1.30). Catalysed by phenylacetate-CoA ligase: paaF (MID00_15325).
Phenylacetyl-CoA => 2-(1,2-Epoxy-1,2-dihydrophenyl)acetyl-CoA. Phenylacetyl-CoA + Oxygen + NADPH + H+ <=> 2-(1,2-Epoxy-1,2-dihydrophenyl)acetyl-CoA + H2O + NADP+ (R09838, EC 1.14.13.149). Catalysed by ring-1,2-phenylacetyl-CoA epoxidase subunit PaaA: paaA (MID00_15285); ring-1,2-phenylacetyl-CoA epoxidase subunit PaaB: paaB (MID00_15290); ring-1,2-phenylacetyl-CoA epoxidase subunit PaaC: paaC (MID00_15295); ring-1,2-phenylacetyl-CoA epoxidase subunit PaaD: paaJ (MID00_15300); ring-1,2-phenylacetyl-CoA epoxidase subunit PaaE: paaK (MID00_15305).
2-(1,2-Epoxy-1,2-dihydrophenyl)acetyl-CoA <=> 2-Oxepin-2(3H)-ylideneacetyl-CoA (R09837, EC 5.3.3.18). Catalysed by 2-(1,2-epoxy-1,2-dihydrophenyl)acetyl-CoA isomerase: paaG (MID00_15315).
3-Oxo-5,6-dehydrosuberyl-CoA => 5-Carboxy-2-pentenoyl-CoA. 3-Oxo-5,6-dehydrosuberyl-CoA + CoA <=> 5-Carboxy-2-pentenoyl-CoA + Acetyl-CoA (R09839, EC 2.3.1.223). Catalysed by 2-(1,2-epoxy-1,2-dihydrophenyl)acetyl-CoA isomerase: paaG.
3-(2,3-Dihydroxyphenyl)propanoate => 2-Hydroxy-6-oxonona-2,4-diene-1,9-dioate. 3-(2,3-Dihydroxyphenyl)propanoate + Oxygen <=> 2-Hydroxy-6-oxonona-2,4-diene-1,9-dioate (R04376, EC 1.13.11.16). Catalysed by 2,3-dihydroxyphenylpropionate 1,2-dioxygenase: MID00_13015.
Phenylpropanoate => cis-3-(Carboxy-ethyl)-3,5-cyclo-hexadiene-1,2-diol. Phenylpropanoate + Oxygen + NADH + H+ <=> cis-3-(Carboxy-ethyl)-3,5-cyclo-hexadiene-1,2-diol + NAD+ (R06782, EC 1.14.12.19). Catalysed by 3-phenylpropionate/trans-cinnamate dioxygenase ferredoxin reductase component: MID00_11720; 3-phenylpropionate/trans-cinnamate dioxygenase ferredoxin component: MID00_13030.
cis-3-(Carboxy-ethyl)-3,5-cyclo-hexadiene-1,2-diol => 3-(2,3-Dihydroxyphenyl)propanoate. cis-3-(Carboxy-ethyl)-3,5-cyclo-hexadiene-1,2-diol + NAD+ <=> 3-(2,3-Dihydroxyphenyl)propanoate + NADH + H+ (R06784, EC 1.3.1.87). Catalysed by 2,3-dihydroxy-2,3-dihydrophenylpropionate dehydrogenase: hcaB.
Phenylacetyl-CoA => Phenylacetic acid. Phenylacetyl-CoA + H2O <=> Phenylacetic acid + CoA (R09840, EC 3.1.2.-). Catalysed by acyl-CoA thioesterase: paaI (MID00_15320).
Phenylpyruvate <=> L-Phenylalanine. L-Phenylalanine + 2-Oxoglutarate <=> Phenylpyruvate + L-Glutamate (R00694, EC 2.6.1.9). Catalysed by histidinol-phosphate aminotransferase: hisC (MID00_15605).
2-Phenylacetamide => Phenylacetic acid. 2-Phenylacetamide + H2O <=> Phenylacetic acid + Ammonia (R02540, EC 3.5.1.4). Catalysed by amidase: MID00_07160, MID00_17295.

This pathway is Phenylalanine metabolism - Alcaligenes sp. NLF5-7.
KEGG pathway alcn00360
Class: Metabolism > Amino acid metabolism

## Modules complete in this genome
Trans-cinnamate degradation, trans-cinnamate => acetyl-CoA (M00545)
